Organism: Streptomyces uncialis. Proteins placed by automatic annotation (unreviewed entries).

Sub-pathway: (S)-allantoin from urate
Step 1 of 3: factor independent urate hydroxylase (EC 1.7.3.3). Genes: AB852_19065 (A0A1Q4V6X0)
  urate + O2 + H2O = 5-hydroxyisourate + H2O2 [RHEA:21368]

Pathway: urate degradation (purine metabolism) in Streptomyces uncialis.
